# Mismatch repair - Trichoderma atroviride
KEGG pathway tatv03430
Organism: Trichoderma atroviride (Eukaryotes > Fungi > Ascomycetes > Sordariomycetes)
The steps and any description are KEGG's general ones. This genome's genes are matched to them by orthology.
Class: Genetic Information Processing > Replication and repair

Genes:
* TrAtP1_011187 (25785117): (RefSeq) uncharacterized protein [K02327; EC 2.7.7.7]
* TrAtP1_013367 (25780641): DNA polymerase delta subunit 2 [K02328]
* TrAtP1_005830 (25785526): DNA polymerase delta subunit 3 [K03504]
* TrAtP1_004077 (25783775): DNA polymerase delta subunit 4 [K03505]
* TrAtP1_008781 (25779681): (RefSeq) uncharacterized protein [K03657; EC 5.6.2.4]
* TrAtP1_007916 (25780750): proliferating cell nuclear antigen [K04802]
* TrAtP1_003179 (25775574): replication factor A1 [K07466]
* TrAtP1_001615 (25775481): DNA mismatch repair protein MLH1 [K08734]
* TrAtP1_008151 (25774947): DNA mismatch repair protein MSH2 [K08735]
* TrAtP1_004266 (25785373): DNA mismatch repair protein MSH3 [K08736]
* TrAtP1_006150 (25778687): DNA mismatch repair protein MSH6 [K08737]
* TrAtP1_005550 (25777837): DNA mismatch repair protein MLH3 [K08739]
* TrAtP1_001608 (25783531): replication factor A2 [K10739]
* TrAtP1_011863 (90961013): replication factor A3 [K10740]
* TrAtP1_008406 (25783418): exonuclease 1 [K10746; EC 3.1.-.-]
* TrAtP1_012317 (25775377): (RefSeq) uncharacterized protein [K10747; EC 6.5.1.1, 6.5.1.6, 6.5.1.7]
* TrAtP1_000347 (25779999): replication factor C subunit 1 [K10754]
* TrAtP1_003499 (25776101): replication factor C subunit 2/4 [K10755]
* TrAtP1_011223 (25776428): replication factor C subunit 2/4 [K10755]
* TrAtP1_004085 (25774934): replication factor C subunit 3/5 [K10756]
* TrAtP1_000349 (25775349): replication factor C subunit 3/5 [K10756]
* TrAtP1_001120 (25784750): DNA mismatch repair protein PMS2 [K10858]
